Organism: Utricularia gibba
Source: MapMan bin assignment (PLAZA 5.0)

Regulatory nucleoporin (1):
unitig_88.g27735

MapMan bin: Multi-process regulation > Programmed Cell Death (PCD) system > CPR5-CKI signalling pathway
Identifier: 27.2.9
Parent bin: Multi-process regulation > Programmed Cell Death (PCD) system
Child terms with annotated genes: Multi-process regulation > Programmed Cell Death (PCD) system > CPR5-CKI signalling pathway > regulatory nucleoporin (CPR5) (1)
